Peptidoglycan biosynthesis in Massilia timonae CCUG 45783

Class: Cell wall biogenesis. Proteins placed by automatic annotation (unreviewed entries).

Member: D-alanine--D-alanine ligase (EC 6.3.2.4). Genes: ddl (HMPREF9710_03314, K9D9T2)
  2 D-alanine + ATP = D-alanyl-D-alanine + ADP + phosphate + H(+) [RHEA:11224]
Member: UDP-N-acetylmuramate dehydrogenase (EC 1.3.1.98). Genes: murB (HMPREF9710_03978, K9DC22)
  UDP-N-acetyl-alpha-D-muramate + NADP(+) = UDP-N-acetyl-3-O-(1-carboxyvinyl)-alpha-D-glucosamine + NADPH + H(+) [RHEA:12248]
Member: glutamate racemase (EC 5.1.1.3). Genes: murI (HMPREF9710_03585, K9DCY1)
  L-glutamate = D-glutamate [RHEA:12813]
Member: UDP-N-acetylmuramoyl-L-alanine--D-glutamate ligase (EC 6.3.2.9). Genes: murD (HMPREF9710_03310, K9DW01)
  UDP-N-acetyl-alpha-D-muramoyl-L-alanine + D-glutamate + ATP = UDP-N-acetyl-alpha-D-muramoyl-L-alanyl-D-glutamate + ADP + phosphate + H(+) [RHEA:16429]
Member: UDP-N-acetylglucosamine 1-carboxyvinyltransferase (EC 2.5.1.7). Genes: murA (HMPREF9710_00951, K9DYQ8)
  phosphoenolpyruvate + UDP-N-acetyl-alpha-D-glucosamine = UDP-N-acetyl-3-O-(1-carboxyvinyl)-alpha-D-glucosamine + phosphate [RHEA:18681]
Member: UDP-N-acetylmuramate--L-alanine ligase (EC 6.3.2.8). Genes: murC (HMPREF9710_03313, K9DB89)
  UDP-N-acetyl-alpha-D-muramate + L-alanine + ATP = UDP-N-acetyl-alpha-D-muramoyl-L-alanine + ADP + phosphate + H(+) [RHEA:23372]
Member: UDP-N-acetylmuramoyl-L-alanyl-D-glutamate--2,6-diaminopimelate ligase (EC 6.3.2.13). Genes: murE (HMPREF9710_03307, K9DRY1)
  UDP-N-acetyl-alpha-D-muramoyl-L-alanyl-D-glutamate + meso-2,6-diaminopimelate + ATP = UDP-N-acetyl-alpha-D-muramoyl-L-alanyl-gamma-D-glutamyl-meso-2,6-diaminopimelate + ADP + phosphate + H(+) [RHEA:23676]
Member: peptidoglycan glycosyltransferase (EC 2.4.99.28). Genes: mrdB (HMPREF9710_03064, K9D928), HMPREF9710_04480 (K9DAA4), HMPREF9710_02716 (K9DCQ5), ftsW (HMPREF9710_03311, K9DDZ8), HMPREF9710_00383 (K9DHH8), HMPREF9710_04770 (K9DME1), mtgA (HMPREF9710_01488, K9E0Z1)
  [GlcNAc-(1->4)-Mur2Ac(oyl-L-Ala-gamma-D-Glu-L-Lys-D-Ala-D-Ala)](n)-di-trans,octa-cis-undecaprenyl diphosphate + beta-D-GlcNAc-(1->4)-Mur2Ac(oyl-L-Ala-gamma-D-Glu-L-Lys-D-Ala-D-Ala)-di-trans,octa-cis-undecaprenyl diphosphate = [GlcNAc-(1->4)-Mur2Ac(oyl-L-Ala-gamma-D-Glu-L-Lys-D-Ala-D-Ala)](n+1)-di-trans,octa-cis-undecaprenyl diphosphate + di-trans,octa-cis-undecaprenyl diphosphate + H(+) [RHEA:23708]
Member: UDP-N-acetylmuramoyl-tripeptide--D-alanyl-D-alanine ligase (EC 6.3.2.10). Genes: murF (HMPREF9710_03308, K9DB85)
  D-alanyl-D-alanine + UDP-N-acetyl-alpha-D-muramoyl-L-alanyl-gamma-D-glutamyl-meso-2,6-diaminopimelate + ATP = UDP-N-acetyl-alpha-D-muramoyl-L-alanyl-gamma-D-glutamyl-meso-2,6-diaminopimeloyl-D-alanyl-D-alanine + ADP + phosphate + H(+) [RHEA:28374]
Member: phospho-N-acetylmuramoyl-pentapeptide-transferase (EC 2.7.8.13). Genes: mraY (HMPREF9710_03309, K9D9S7)
  UDP-N-acetyl-alpha-D-muramoyl-L-alanyl-gamma-D-glutamyl-meso-2,6-diaminopimeloyl-D-alanyl-D-alanine + di-trans,octa-cis-undecaprenyl phosphate = di-trans,octa-cis-undecaprenyl diphospho-N-acetyl-alpha-D-muramoyl-L-alanyl-D-glutamyl-meso-2,6-diaminopimeloyl-D-alanyl-D-alanine + UMP [RHEA:28386]
Member: undecaprenyldiphospho-muramoylpentapeptide beta-N-acetylglucosaminyltransferase (EC 2.4.1.227). Genes: murG (HMPREF9710_03312, K9DRY4)
  di-trans,octa-cis-undecaprenyl diphospho-N-acetyl-alpha-D-muramoyl-L-alanyl-D-glutamyl-meso-2,6-diaminopimeloyl-D-alanyl-D-alanine + UDP-N-acetyl-alpha-D-glucosamine = di-trans,octa-cis-undecaprenyl diphospho-[N-acetyl-alpha-D-glucosaminyl-(1->4)]-N-acetyl-alpha-D-muramoyl-L-alanyl-D-glutamyl-meso-2,6-diaminopimeloyl-D-alanyl-D-alanine + UDP + H(+) [RHEA:31227]
Other members. Genes: HMPREF9710_04133 (K9D7F4), murJ (HMPREF9710_03920, K9D971), mrdA (HMPREF9710_03063, K9DAH9), ftsI (HMPREF9710_03306, K9DDZ5), HMPREF9710_05132 (K9DQI8), HMPREF9710_01084 (K9E3B5)
